One subsystem of EMBL GEMs Frankia alni ACN14a ACN14A, a genome-scale metabolic model of Frankia alni ACN14a ACN14A: 4 reactions and 1 gene.
The model file names no subsystems; reactions are grouped by the subsystem or pathway that their identifiers have in BiGG, VMH, KEGG or MetaCyc, so a group may be only a fragment of its pathway.

1. DCPDPS
   Farnesyl diphosphate + 7 Isopentenyl diphosphate → 7 Diphosphate + (E,E,E,E,E,E,E,Z,Z) Decaprenyl diphosphate  (cytosol)

2. UDPDPS2
   Isopentenyl diphosphate + (E,E,E,E,E,E,E,Z,Z) Decaprenyl diphosphate → Diphosphate + Undecaprenyl diphosphate  (cytosol)
   Genes: WP_011603189.1

3. Decaprenyl synthase, EC 2.5.1.91
   Farnesyl diphosphate + 7 Isopentenyl diphosphate → 7 Diphosphate + All trans Decaprenyl diphosphate  (cytosol)

4. Undecaprenyl-diphosphate synthase
   Isopentenyl diphosphate + All trans Decaprenyl diphosphate → Diphosphate + Undecaprenyl diphosphate  (cytosol)
   Genes: WP_011603189.1

Subsystem: Polyprenyl Metabolism